Vitamin B6 metabolism - Amycolatopsis thermalba
KEGG pathway athm00750
Organism: Amycolatopsis thermalba (Prokaryotes > Bacteria > Actinomycetota > Amycolatopsis)
Genes are placed on KEGG's reference pathway by orthology. The organism may not use every step.
Only part of this genome's gene assignments is listed here.
Class: Metabolism > Metabolism of cofactors and vitamins

Reactions:
- 2-Oxo-3-hydroxy-4-phosphobutanoate <=> O-Phospho-4-hydroxy-L-threonine. O-Phospho-4-hydroxy-L-threonine + 2-Oxoglutarate <=> 2-Oxo-3-hydroxy-4-phosphobutanoate + L-Glutamate (R05085, EC 2.6.1.52). Catalysed by phosphoserine aminotransferase: serC (L1857_33795).
- Pyridoxine phosphate => Pyridoxal phosphate. Pyridoxine phosphate + Oxygen <=> Hydrogen peroxide + Pyridoxal phosphate (R00278, EC 1.4.3.5). Catalysed by pyridoxamine 5'-phosphate oxidase: pdxH (L1857_33740).
- D-Ribose 5-phosphate + D-Glyceraldehyde 3-phosphate + L-Glutamine => Pyridoxal phosphate. D-Ribose 5-phosphate + D-Glyceraldehyde 3-phosphate + L-Glutamine <=> Pyridoxal phosphate + L-Glutamate + 3 H2O + Orthophosphate (R10089, EC 4.3.3.6). Catalysed by pyridoxal 5'-phosphate synthase pdxS subunit: pdxS (L1857_17210); pyridoxal 5'-phosphate synthase pdxT subunit: pdxT (L1857_17215).
- O-Phospho-4-hydroxy-L-threonine => 4-Hydroxy-L-threonine. O-Phospho-4-hydroxy-L-threonine + H2O <=> 4-Hydroxy-L-threonine + Orthophosphate (R05086, EC 4.2.3.1). Catalysed by threonine synthase: thrC (L1857_09340), thrC (L1857_11630).
- Pyridoxine <=> Pyridoxal. Pyridoxine + Oxygen <=> Pyridoxal + Hydrogen peroxide (R01711, EC 1.4.3.5). Catalysed by pyridoxamine 5'-phosphate oxidase: pdxH.
- Pyridoxamine phosphate => Pyridoxal phosphate. Pyridoxamine phosphate + H2O + Oxygen <=> Pyridoxal phosphate + Ammonia + Hydrogen peroxide (R00277, EC 1.4.3.5). Catalysed by pyridoxamine 5'-phosphate oxidase: pdxH.
- Pyridoxamine <=> Pyridoxal. Pyridoxamine + H2O + Oxygen <=> Pyridoxal + Ammonia + Hydrogen peroxide (R01710, EC 1.4.3.5). Catalysed by pyridoxamine 5'-phosphate oxidase: pdxH.

Modules complete in this genome:
- Pyridoxal phosphate biosynthesis, R5P + glyceraldehyde-3P + glutamine => pyridoxal-P (M00916)
